Protoporphyrin-IX biosynthesis in Oryza rufipogon

Class: Porphyrin-containing compound metabolism. Proteins placed by automatic annotation (unreviewed entries).

Sub-pathway: 5-aminolevulinate from L-glutamyl-tRNA(Glu)
Step 1 of 2: glutamyl-tRNA reductase (EC 1.2.1.70). Genes: ORUFI10G15830 (A0A0E0R115)
  (S)-4-amino-5-oxopentanoate + tRNA(Glu) + NADP(+) = L-glutamyl-tRNA(Glu) + NADPH + H(+) [RHEA:12344]
Step 2 of 2: glutamate-1-semialdehyde 2,1-aminomutase (EC 5.4.3.8). Genes: ORUFI08G24060 (A0A0E0QLM7)
  (S)-4-amino-5-oxopentanoate = 5-aminolevulinate [RHEA:14265]

Sub-pathway: coproporphyrinogen-III from 5-aminolevulinate
Step 1 of 4: porphobilinogen synthase (EC 4.2.1.24). Genes: ORUFI06G28650 (A0A0E0Q2C1)
  2 5-aminolevulinate = porphobilinogen + 2 H2O + H(+) [RHEA:24064]
Step 3 of 4: uroporphyrinogen-III synthase (EC 4.2.1.75). Genes: ORUFI03G06190 (A0A0E0NQQ7)
  hydroxymethylbilane = uroporphyrinogen III + H2O [RHEA:18965]
Step 4 of 4: uroporphyrinogen decarboxylase (EC 4.1.1.37). Genes: ORUFI01G25950 (A0A0E0MZE6), ORUFI03G17130 (A0A0E0NUQ9)
  uroporphyrinogen III + 4 H(+) = coproporphyrinogen III + 4 CO2 [RHEA:19865]

Sub-pathway: protoporphyrinogen-IX from coproporphyrinogen-III (O2 route)
Step 1 of 1: coproporphyrinogen oxidase (EC 1.3.3.3). Genes: ORUFI04G26570 (A0A0E0PDX1)
  coproporphyrinogen III + O2 + 2 H(+) = protoporphyrinogen IX + 2 CO2 + 2 H2O [RHEA:18257]

Sub-pathway: protoporphyrin-IX from protoporphyrinogen-IX
Step 1 of 1: protoporphyrinogen oxidase (EC 1.3.3.4). Genes: ORUFI01G12880 (A0A0E0MUV5), ORUFI04G18370 (A0A0E0PAV8)
  protoporphyrinogen IX + 3 O2 = protoporphyrin IX + 3 H2O2 [RHEA:25576]

Not placed at a step:
Other members. Genes: ORUFI02G05360 (A0A0E0NAE5), ORUFI09G16170 (A0A0E0QT64)
